Xanthomonas campestris pv. campestris 0659
==========================================

Carbohydrate-active enzymes of this genome, by CAZy family (locus or protein name [GenBank protein]).
Taxonomy ID: 340
Lineage: cellular organisms; Bacteria; Pseudomonadati; Pseudomonadota; Gammaproteobacteria; Lysobacterales; Lysobacteraceae; Xanthomonas; Xanthomonas campestris
Glycoside Hydrolases (GH) in 99 proteins; GlycosylTransferases (GT) in 53 proteins; Polysaccharide Lyases (PL) in 5 proteins; Carbohydrate Esterases (CE) in 9 proteins; Carbohydrate-Binding Modules (CBM) in 14 proteins

GH1
  JH278_19510 [WDJ68056.1]
GH2
  JH278_21755 [WDJ70788.1]
  JH278_14890 [WDJ67265.1]
  JH278_06085 [WDJ69582.1]
GH3
  JH278_21690 [WDJ70786.1]
  JH278_14925 (fragment) [WDJ67269.1]
  JH278_06080 [WDJ69581.1]
  JH278_15750 [WDJ67413.1]
  JH278_10020 [WDJ70278.1]
  JH278_14090 [WDJ70673.1]
  JH278_14755 (NagZ) [WDJ67238.1]
  JH278_20135 [WDJ68167.1]
GH5
  JH278_00255 [WDJ68594.1]
  JH278_00260 [WDJ68595.1]
  JH278_10035 [WDJ70281.1]
  JH278_00265 [WDJ70468.1]
GH5+CBM2
  JH278_03325 [WDJ69116.1]
GH5+CBM63
  JH278_03245 [WDJ69106.1]
GH6
  JH278_03250 [WDJ70518.1]
  JH278_16955 [WDJ67608.1]
GH9
  JH278_13405 [WDJ67010.1]
GH10
  JH278_21750 [WDJ68444.1]
  JH278_21765 [WDJ68446.1]
GH12
  JH278_04040 [WDJ69235.1]
  JH278_04035 [WDJ69234.1]
GH13
  JH278_13840 [WDJ67078.1]
  JH278_00710 [WDJ68669.1]
  JH278_18075 [WDJ70725.1]
  JH278_13805 [WDJ67072.1]
  JH278_04130 [WDJ70534.1]
  JH278_02125 (TreY) [WDJ68916.1]
  JH278_00715 (TreS) [WDJ68670.1]
GH15
  JH278_05355 [WDJ69460.1]
  JH278_21085 [WDJ68334.1]
  JH278_15810 [WDJ67425.1]
GH16
  JH278_15235 [WDJ67321.1]
GH18
  JH278_06095 [WDJ69584.1]
GH19
  JH278_07910 [WDJ69907.1]
  JH278_13850 [WDJ67079.1]
GH20
  JH278_06090 [WDJ69583.1]
GH23
  JH278_03900 [WDJ69212.1]
  JH278_08035 [WDJ69927.1]
  JH278_13085 [WDJ66950.1]
GH23+CBM50
  JH278_16305 [WDJ67508.1]
GH28
  JH278_12760 [WDJ66893.1]
  JH278_03630 [WDJ69168.1]
GH29
  JH278_14920 [WDJ67268.1]
  JH278_06100 [WDJ69585.1]
GH30
  JH278_15815 [WDJ67426.1]
  JH278_17505 [WDJ67708.1]
GH31
  JH278_09915 [WDJ70260.1]
GH33
  JH278_05995 [WDJ69572.1]
GH35
  JH278_09905 [WDJ70259.1]
  JH278_06065 [WDJ69579.1]
GH37
  JH278_03280 (TreA) [WDJ69109.1]
GH39
  JH278_20985 [WDJ68314.1]
GH43
  JH278_21785 [WDJ68449.1]
GH43+CBM91
  JH278_00800 [WDJ68682.1]
  JH278_15295 [WDJ67332.1]
  JH278_21685 [WDJ70785.1]
GH51
  JH278_15220 [WDJ67318.1]
GH53
  JH278_14885 [WDJ67264.1]
  JH278_02995 [WDJ69066.1]
GH67
  JH278_21670 [WDJ70784.1]
GH73
  JH278_10880 (FlgJ) [WDJ70427.1]
GH74
  JH278_09895 [WDJ70257.1]
GH77
  JH278_02120 [WDJ68915.1]
GH84
  JH278_11310 [WDJ66645.1]
GH92
  JH278_22360 [WDJ68535.1]
  JH278_06070 [WDJ69580.1]
  JH278_15795 [WDJ67422.1]
  JH278_04210 [WDJ69266.1]
GH94
  JH278_21540 [WDJ70782.1]
GH95
  JH278_09920 [WDJ70261.1]
GH97
  JH278_13820 [WDJ67075.1]
  JH278_16970 [WDJ67610.1]
GH103
  JH278_21995 [WDJ68479.1]
  JH278_03635 (MltB) [WDJ69169.1]
GH113
  JH278_18420 [WDJ67866.1]
GH125
  JH278_06075 [WDJ70568.1]
GH144
  JH278_12440 [WDJ66836.1]
GH146
  JH278_13460 [WDJ67018.1]
GH158
  JH278_18120 [WDJ67813.1]
GH186
  JH278_21925 [WDJ68473.1]
GHnc
  JH278_18950 [WDJ67958.1]
  JH278_02325 [WDJ68951.1]
  JH278_16790 [WDJ67580.1]
  JH278_08435 [WDJ70600.1]
  JH278_11675 [WDJ66705.1]
  JH278_14970 [WDJ70686.1]
  JH278_16070 (MltG) [WDJ67467.1]
  JH278_03640 [WDJ69170.1]
GT1
  JH278_20410 [WDJ68213.1]
  JH278_13655 [WDJ67047.1]
GT2
  JH278_21115 [WDJ68340.1]
  JH278_03355 (MdoH) [WDJ69122.1]
  JH278_19360 [WDJ68027.1]
  JH278_16130 (fragment) [WDJ67477.1]
  JH278_06240 [WDJ69611.1]
  JH278_13665 [WDJ67049.1]
  JH278_20345 [WDJ68202.1]
  JH278_09500 [WDJ70184.1]
  JH278_18430 [WDJ67867.1]
  JH278_18760 [WDJ67926.1]
  JH278_19765 [WDJ68098.1]
  JH278_18440 [WDJ67869.1]
GT2+GT2
  JH278_10770 [WDJ70629.1]
GT2+GTnc
  JH278_05885 [WDJ69553.1]
GT4
  JH278_13720 [WDJ67059.1]
  JH278_18800 [WDJ67932.1]
  JH278_19500 [WDJ68054.1]
  JH278_18820 [WDJ67934.1]
  JH278_09530 [WDJ70190.1]
  JH278_09535 [WDJ70191.1]
  JH278_04220 [WDJ69268.1]
  JH278_16425 [WDJ67522.1]
GT5
  JH278_02105 (GlgA) [WDJ68912.1]
GT9
  JH278_16225 [WDJ67494.1]
GT19
  JH278_14340 (LpxB) [WDJ67164.1]
GT20
  JH278_05350 (OtsA) [WDJ69459.1]
  JH278_05620 (GgpS) [WDJ69510.1]
GT25
  JH278_01065 [WDJ68732.1]
GT26
  JH278_13695 [WDJ67054.1]
GT28
  JH278_18195 (MurG) [WDJ67827.1]
GT30
  JH278_04235 (WaaA) [WDJ69271.1]
GT32
  JH278_13380 [WDJ67005.1]
GT41
  JH278_17460 [WDJ67699.1]
GT51
  JH278_15970 (PbpC) [WDJ70701.1]
  JH278_05890 (MrcB) [WDJ69554.1]
  JH278_06235 (MtgA) [WDJ69610.1]
  JH278_04685 [WDJ69350.1]
GT70
  JH278_13705 [WDJ67056.1]
GT84
  JH278_14140 [WDJ67128.1]
GT84+GH189+GH94
  JH278_11460 [WDJ66670.1]
GT94
  JH278_13715 [WDJ67058.1]
GT119
  JH278_03585 (RodA) [WDJ69163.1]
  JH278_18200 (FtsW) [WDJ67828.1]
GT121
  JH278_04225 [WDJ69269.1]
  JH278_19770 [WDJ68099.1]
GT138
  JH278_11890 [WDJ66743.1]
GTnc
  JH278_09340 [WDJ70155.1]
  JH278_03965 [WDJ69223.1]
  JH278_03165 [WDJ69092.1]
  JH278_18465 [WDJ67874.1]
PL1
  JH278_06490 [WDJ69655.1]
  JH278_18615 [WDJ67898.1]
  JH278_18620 [WDJ67899.1]
PL3
  JH278_15080 [WDJ67292.1]
PL10
  JH278_00660 (PelA) [WDJ68661.1]
CE4
  JH278_01495 (PuuE) [WDJ68808.1]
CE8
  JH278_00655 [WDJ68660.1]
  JH278_12755 [WDJ66892.1]
CE9
  JH278_03880 (NagA) [WDJ69210.1]
CE11
  JH278_18165 [WDJ67821.1]
CE12
  JH278_00825 [WDJ68687.1]
  JH278_00765 [WDJ70480.1]
CE20
  JH278_09900 [WDJ70258.1]
  JH278_21675 [WDJ68433.1]
CBM48+GH13
  JH278_00720 (GlgB) [WDJ68671.1]
  JH278_02135 (GlgX) [WDJ68918.1]
  JH278_02110 [WDJ68913.1]
  JH278_05195 (GlgX) [WDJ69430.1]
  JH278_02115 (TreZ) [WDJ68914.1]
CBM50
  JH278_19795 [WDJ68104.1]
  JH278_09685 [WDJ70220.1]
  JH278_19975 [WDJ68138.1]